A KEGG organism pathway
Organism: Acinetobacter chinensis (Prokaryotes > Bacteria > other Gammaproteobacteria > Acinetobacter)
The steps and any description are KEGG's general ones. This genome's genes are matched to them by orthology.

## Reactions
* UDP-N-acetyl-alpha-D-glucosamine => UDP-N-acetyl-3-(1-carboxyvinyl)-D-glucosamine. Phosphoenolpyruvate + UDP-N-acetyl-alpha-D-glucosamine <=> UDP-N-acetyl-3-(1-carboxyvinyl)-D-glucosamine + Orthophosphate (R00660, EC 2.5.1.7). Catalysed by UDP-N-acetylglucosamine 1-carboxyvinyltransferase: murA (CDG60_14810).
* UDP-N-acetyl-3-(1-carboxyvinyl)-D-glucosamine => UDP-N-acetylmuramate. UDP-N-acetylmuramate + NAD+ <=> UDP-N-acetyl-3-(1-carboxyvinyl)-D-glucosamine + NADH + H+ (R03191, EC 1.3.1.98). Catalysed by UDP-N-acetylmuramate dehydrogenase: CDG60_10810.
* UDP-N-acetylmuramate => UDP-N-acetylmuramoyl-L-alanine. ATP + UDP-N-acetylmuramate + L-Alanine <=> ADP + Orthophosphate + UDP-N-acetylmuramoyl-L-alanine (R03193, EC 6.3.2.8). Catalysed by UDP-N-acetylmuramate--alanine ligase: CDG60_17390.
* UDP-N-acetylmuramoyl-L-alanine => UDP-N-acetylmuramoyl-L-alanyl-D-glutamate. ATP + UDP-N-acetylmuramoyl-L-alanine + D-Glutamate <=> ADP + Orthophosphate + UDP-N-acetylmuramoyl-L-alanyl-D-glutamate (R02783, EC 6.3.2.9). Catalysed by UDP-N-acetylmuramoylalanine--D-glutamate ligase: CDG60_02065.
* UDP-N-acetylmuramoyl-L-alanyl-gamma-D-glutamyl-L-lysine + D-Alanyl-D-alanine => UDPMurNAc(oyl-L-Ala-D-gamma-Glu-L-Lys-D-Ala-D-Ala). ATP + UDP-N-acetylmuramoyl-L-alanyl-gamma-D-glutamyl-L-lysine + D-Alanyl-D-alanine <=> ADP + Orthophosphate + UDPMurNAc(oyl-L-Ala-D-gamma-Glu-L-Lys-D-Ala-D-Ala) (R04573, EC 6.3.2.10). Catalysed by UDP-N-acetylmuramoyl-tripeptide--D-alanyl-D-alanine ligase: murF (CDG60_16785).
* UDPMurNAc(oyl-L-Ala-D-gamma-Glu-L-Lys-D-Ala-D-Ala) + di-trans,poly-cis-Undecaprenyl phosphate => MurAc(oyl-L-Ala-D-gamma-Glu-L-Lys-D-Ala-D-Ala)-diphospho-undecaprenol. UDPMurNAc(oyl-L-Ala-D-gamma-Glu-L-Lys-D-Ala-D-Ala) + di-trans,poly-cis-Undecaprenyl phosphate <=> UMP + MurAc(oyl-L-Ala-D-gamma-Glu-L-Lys-D-Ala-D-Ala)-diphospho-undecaprenol (R05629, EC 2.7.8.13). Catalysed by phospho-N-acetylmuramoyl-pentapeptide-transferase: CDG60_16780.
* MurAc(oyl-L-Ala-D-gamma-Glu-L-Lys-D-Ala-D-Ala)-diphospho-undecaprenol => Undecaprenyl-diphospho-N-acetylmuramoyl-(N-acetylglucosamine)-L-alanyl-gamma-D-glutamyl-L-lysyl-D-alanyl-D-alanine. MurAc(oyl-L-Ala-D-gamma-Glu-L-Lys-D-Ala-D-Ala)-diphospho-undecaprenol + UDP-N-acetyl-alpha-D-glucosamine <=> Undecaprenyl-diphospho-N-acetylmuramoyl-(N-acetylglucosamine)-L-alanyl-gamma-D-glutamyl-L-lysyl-D-alanyl-D-alanine + UDP (R05662, EC 2.4.1.227). Catalysed by UDP-N-acetylglucosamine--N-acetylmuramyl-(pentapeptide) pyrophosphoryl-undecaprenol N-acetylglucosamine transferase: murG (CDG60_17395).
* UDP-N-acetylmuramoyl-L-alanyl-D-glutamate => UDP-N-acetylmuramoyl-L-alanyl-gamma-D-glutamyl-meso-2,6-diaminopimelate. ATP + UDP-N-acetylmuramoyl-L-alanyl-D-glutamate + meso-2,6-Diaminoheptanedioate <=> ADP + Orthophosphate + UDP-N-acetylmuramoyl-L-alanyl-gamma-D-glutamyl-meso-2,6-diaminopimelate (R02788, EC 6.3.2.13). Catalysed by UDP-N-acetylmuramoyl-L-alanyl-D-glutamate--2,6-diaminopimelate ligase: CDG60_16790.
* UDP-N-acetylmuramoyl-L-alanyl-gamma-D-glutamyl-meso-2,6-diaminopimelate + D-Alanyl-D-alanine => UDP-N-acetylmuramoyl-L-alanyl-D-glutamyl-6-carboxy-L-lysyl-D-alanyl-D-alanine. ATP + UDP-N-acetylmuramoyl-L-alanyl-gamma-D-glutamyl-meso-2,6-diaminopimelate + D-Alanyl-D-alanine <=> ADP + Orthophosphate + UDP-N-acetylmuramoyl-L-alanyl-D-glutamyl-6-carboxy-L-lysyl-D-alanyl-D-alanine (R04617, EC 6.3.2.10). Catalysed by UDP-N-acetylmuramoyl-tripeptide--D-alanyl-D-alanine ligase: murF.
* UDP-N-acetylmuramoyl-L-alanyl-D-glutamyl-6-carboxy-L-lysyl-D-alanyl-D-alanine + di-trans,poly-cis-Undecaprenyl phosphate => Undecaprenyl-diphospho-N-acetylmuramoyl-L-alanyl-D-glutamyl-meso-2,6-diaminopimeloyl-D-alanyl-D-alanine. UDP-N-acetylmuramoyl-L-alanyl-D-glutamyl-6-carboxy-L-lysyl-D-alanyl-D-alanine + di-trans,poly-cis-Undecaprenyl phosphate <=> UMP + Undecaprenyl-diphospho-N-acetylmuramoyl-L-alanyl-D-glutamyl-meso-2,6-diaminopimeloyl-D-alanyl-D-alanine (R05630, EC 2.7.8.13). Catalysed by phospho-N-acetylmuramoyl-pentapeptide-transferase: CDG60_16780.
* Undecaprenyl-diphospho-N-acetylmuramoyl-L-alanyl-D-glutamyl-meso-2,6-diaminopimeloyl-D-alanyl-D-alanine => Undecaprenyl-diphospho-N-acetylmuramoyl-(N-acetylglucosamine)-L-alanyl-D-glutamyl-meso-2,6-diaminopimeloyl-D-alanyl-D-alanine. Undecaprenyl-diphospho-N-acetylmuramoyl-L-alanyl-D-glutamyl-meso-2,6-diaminopimeloyl-D-alanyl-D-alanine + UDP-N-acetyl-alpha-D-glucosamine <=> Undecaprenyl-diphospho-N-acetylmuramoyl-(N-acetylglucosamine)-L-alanyl-D-glutamyl-meso-2,6-diaminopimeloyl-D-alanyl-D-alanine + UDP (R05032, EC 2.4.1.227). Catalysed by UDP-N-acetylglucosamine--N-acetylmuramyl-(pentapeptide) pyrophosphoryl-undecaprenol N-acetylglucosamine transferase: murG.
* UDP-N-acetyl-3-(1-carboxyvinyl)-D-glucosamine => UDP-N-acetylmuramate. UDP-N-acetylmuramate + NADP+ <=> UDP-N-acetyl-3-(1-carboxyvinyl)-D-glucosamine + NADPH + H+ (R03192, EC 1.3.1.98). Catalysed by UDP-N-acetylmuramate dehydrogenase: CDG60_10810.
* D-Alanine <=> D-Alanyl-D-alanine. ATP + 2 D-Alanine <=> ADP + Orthophosphate + D-Alanyl-D-alanine (R01150, EC 6.3.2.4). Catalysed by D-alanine-D-alanine ligase: CDG60_17385.
* trans,trans-Farnesyl diphosphate => di-trans,poly-cis-Undecaprenyl diphosphate. trans,trans-Farnesyl diphosphate + 8 Isopentenyl diphosphate <=> di-trans,poly-cis-Undecaprenyl diphosphate + 8 Diphosphate (R06447, EC 2.5.1.31). Catalysed by undecaprenyl diphosphate synthase: uppS (CDG60_10230).
* di-trans,poly-cis-Undecaprenyl diphosphate => di-trans,poly-cis-Undecaprenyl phosphate. di-trans,poly-cis-Undecaprenyl diphosphate + H2O <=> di-trans,poly-cis-Undecaprenyl phosphate + Orthophosphate (R05627, EC 3.6.1.27). Catalysed by undecaprenyl-diphosphatase: CDG60_04390; undecaprenyl-diphosphatase: CDG60_07075, CDG60_15180.

## Other genes on the map
* mtgA (CDG60_13225): monofunctional biosynthetic peptidoglycan transglycosylase [K03814; EC 2.4.99.28]
* CDG60_16770: PBP1A family penicillin-binding protein [K05366; EC 2.4.99.28, 3.4.16.4]
* mrcB (CDG60_11945): penicillin-binding protein 1B [K05365; EC 2.4.99.28, 3.4.16.4]
* ftsW (CDG60_02070): putative lipid II flippase FtsW [K03588; EC 2.4.99.28]
* rodA (CDG60_08145): rod shape-determining protein RodA [K05837; EC 2.4.99.28]
* mrdA (CDG60_01200): penicillin-binding protein 2 [K05515; EC 3.4.16.4]
* mrdA (CDG60_12745): penicillin-binding protein 2 [K05515; EC 3.4.16.4]
* CDG60_16795: penicillin-binding protein 2 [K03587; EC 3.4.16.4]
* CDG60_07185: D-alanyl-D-alanine carboxypeptidase [K07258; EC 3.4.16.4]
* CDG60_11820: D-alanyl-D-alanine carboxypeptidase [K07258; EC 3.4.16.4]

Name of this pathway: Peptidoglycan biosynthesis - Acinetobacter chinensis
KEGG pathway achi00550
Class: Metabolism > Glycan biosynthesis and metabolism
